Organism: Quercus lobata
Source: MapMan bin assignment (PLAZA 5.0)

Genes assigned to this bin (2):
- QL06p053171
- LOC115974678 (serine/threonine-protein kinase/endoribonuclease IRE1b-like)

MapMan bin: Multi-process regulation > UPR (Unfolded Protein Response) signalling > IRE1-bZIP60 pathway > bifunctional protein kinase and ribonuclease (IRE1)
Identifier: 27.11.1.1
Parent bin: Multi-process regulation > UPR (Unfolded Protein Response) signalling > IRE1-bZIP60 pathway
